Pathway: PD-L1 expression and PD-1 checkpoint pathway in cancer - Vulpes vulpes (red fox)
KEGG pathway vvp05235
Organism: Vulpes vulpes (red fox) (Eukaryotes > Animals > Mammals > Carnivora)
Genes are placed on KEGG's reference pathway by orthology. The organism may not use every step.
Class: Human Diseases > Cancer: overview

Interactions and regulation (reference wiring, genes placed by orthology)
  Key: -> activation, -| inhibition, => induced expression, =| repressed expression, --- binding, -+- dissociation, ..> indirect effect, -/- lost interaction, ... state change.
  HIF1A => CD274
  EGF -> EGFR
  EGFR -> HRAS/KRAS/NRAS; PIK3CD group (PIK3CD, PIK3CA, PIK3CB, PIK3R2, PIK3R3, PIK3R1)
  PIK3CD group -> Phosphatidylinositol-3,4,5-trisphosphate
  Phosphatidylinositol-3,4,5-trisphosphate -> AKT3/AKT2/AKT1
  AKT3/AKT2/AKT1 -> CHUK/IKBKB/IKBKG (phosphorylation)
  AKT3/AKT2/AKT1 -> MTOR (indirect effect)
  MTOR -> RPS6KB1/RPS6KB2 (phosphorylation)
  CHUK/IKBKB/IKBKG phosphorylates NFKBIB/NFKBIA/NFKBIE
  NFKBIB/NFKBIA/NFKBIE -+- NFKB1/RELA
  NFKB1/RELA => CD274
  HRAS/KRAS/NRAS -> RAF1
  RAF1 -> MAP2K2 (phosphorylation)
  MAP2K2 -> MAPK1/MAPK3 (phosphorylation)
  MAPK1/MAPK3 -> FOS/JUN
  FOS/JUN => CD274
  EML4/ALK -> HRAS/KRAS/NRAS; PIK3CD group
  PTEN -/- Phosphatidylinositol-3,4,5-trisphosphate
  IFNG -> IFNGR1/IFNGR2
  IFNGR1/IFNGR2 -> HRAS/KRAS/NRAS; PIK3CD group; JAK1/JAK2
  JAK1/JAK2 -> STAT1/STAT3 (phosphorylation)
  STAT1/STAT3 => CD274
  TLR2/TLR4/TLR9 -> the complex of MYD88 + TIRAP; TICAM1
  the complex of MYD88 + TIRAP -> TRAF6 (indirect effect)
  TRAF6 -> MAP2K2 (indirect effect)
  MAPK1/MAPK3 -> NFATC1/NFATC2/NFATC3
  NFATC1/NFATC2/NFATC3 => CD274
  TICAM1 -> CHUK/IKBKB/IKBKG (indirect effect)
  NFKB1/RELA -+- NFKBIB/NFKBIA/NFKBIE
  CD274 -> PDCD1
  PDCD1 --- PTPN6/PTPN11/112926139 [PTPN11]
  PTPN6/PTPN11/112926139 [PTPN11] => BATF3/BATF2/BATF (indirect effect)
  PTPN6/PTPN11/112926139 [PTPN11] -| CSNK2A1/CSNK2A2/CSNK2B (indirect effect)
  PTPN6/PTPN11/112926139 [PTPN11] -| PRKCQ
  PTPN6/PTPN11/112926139 [PTPN11] -| PIK3CD group; ZAP70; MAPK1/MAPK3 (dephosphorylation)
  CSNK2A1/CSNK2A2/CSNK2B -| PTEN
  PTEN -| Phosphatidylinositol-3,4,5-trisphosphate (dephosphorylation)
  ZAP70 -> LAT (phosphorylation)
  LAT --- PLCG1
  PLCG1 -> D-myo-Inositol 1,4,5-trisphosphate; Diacylglycerol
  Diacylglycerol -> RASGRP1
  RASGRP1 -> HRAS/KRAS/NRAS
  MAPK1/MAPK3 -> FOS/JUN (phosphorylation)
  AKT3/AKT2/AKT1 -> JUN
  JUN -> FOS/JUN
  PRKCQ -> NFKB1/RELA
  CD4 --- LCK
  LCK -> ZAP70 (phosphorylation)
  CD247 -> PIK3CD group (indirect effect)
  CD247 -> MAP3K3
  MAP3K3 -> MAP2K3; MAP2K6 (phosphorylation)
  MAP2K6 -> MAPK14 group (MAPK14, MAPK13, MAPK12, MAPK11) (phosphorylation)
  MAP2K3 -> MAPK14 group (phosphorylation)
  Calcium cation -> PPP3CA group (PPP3CA, PPP3CB, PPP3CC, PPP3R2, PPP3R1); RASGRP1
  PPP3CA group -> NFATC2/NFATC1/NFATC3 (dephosphorylation)
  CD28 -> PIK3CD group; PRKCQ

Genes
  PIK3CD (112924665): phosphatidylinositol 4,5-bisphosphate 3-kinase catalytic subunit delta isoform [K00922; EC 2.7.1.153]
  PIK3CA (112926217): phosphatidylinositol 4,5-bisphosphate 3-kinase catalytic subunit alpha isoform [K00922; EC 2.7.1.153]
  PIK3CB (112934961): phosphatidylinositol 4,5-bisphosphate 3-kinase catalytic subunit beta isoform [K00922; EC 2.7.1.153]
  PTEN (112931976): phosphatidylinositol 3,4,5-trisphosphate 3-phosphatase and dual-specificity protein phosphatase PTEN isoform X1 [K01110; EC 3.1.3.16, 3.1.3.48, 3.1.3.67]
  PLCG1 (112928123): 1-phosphatidylinositol 4,5-bisphosphate phosphodiesterase gamma-1 isoform X1 [K01116; EC 3.1.4.11]
  NFKB1 (112908352): nuclear factor NF-kappa-B p105 subunit isoform X1 [K02580]
  NFKBIB (112928403): NF-kappa-B inhibitor beta [K02581]
  PIK3R2 (112913170): phosphatidylinositol 3-kinase regulatory subunit beta [K02649]
  PIK3R3 (112914774): phosphatidylinositol 3-kinase regulatory subunit gamma isoform X1 [K02649]
  PIK3R1 (112935820): phosphatidylinositol 3-kinase regulatory subunit alpha isoform X1 [K02649]
  HRAS (112914428): GTPase HRas isoform X1 [K02833]
  CSNK2A1 (112909900): casein kinase II subunit alpha [K03097; EC 2.7.11.1]
  CSNK2A2 (112929663): casein kinase II subunit alpha' [K03097; EC 2.7.11.1]
  CSNK2B (112913601): casein kinase II subunit beta [K03115]
  TRAF6 (112930471): TNF receptor-associated factor 6 [K03175; EC 2.3.2.27]
  PPP3CA (112908364): serine/threonine-protein phosphatase 2B catalytic subunit alpha isoform isoform X1 [K04348; EC 3.1.3.16]
  PPP3CB (112924308): serine/threonine-protein phosphatase 2B catalytic subunit beta isoform isoform X1 [K04348; EC 3.1.3.16]
  PPP3CC (112926818): serine/threonine-protein phosphatase 2B catalytic subunit gamma isoform isoform X1 [K04348; EC 3.1.3.16]
  RASGRP1 (112919851): RAS guanyl-releasing protein 1 [K04350]
  EGF (112934223): pro-epidermal growth factor isoform X1 [K04357]
  EGFR (112925820): epidermal growth factor receptor [K04361; EC 2.7.10.1]
  RAF1 (112933694): RAF proto-oncogene serine/threonine-protein kinase isoform X1 [K04366; EC 2.7.11.1]
  MAP2K2 (112935545): dual specificity mitogen-activated protein kinase kinase 2 [K04369; EC 2.7.12.2]
  MAPK1 (112907501): mitogen-activated protein kinase 1 [K04371; EC 2.7.11.24]
  MAPK3 (112929340): mitogen-activated protein kinase 3 [K04371; EC 2.7.11.24]
  FOS (112927292): proto-oncogene c-Fos [K04379]
  MAP3K3 (112920702): mitogen-activated protein kinase kinase kinase 3 [K04421; EC 2.7.11.25]
  MAP2K3 (112924977): dual specificity mitogen-activated protein kinase kinase 3 [K04432; EC 2.7.12.2]
  MAP2K6 (112920749): dual specificity mitogen-activated protein kinase kinase 6 isoform X1 [K04433; EC 2.7.12.2]
  MAPK14 (112913931): mitogen-activated protein kinase 14 isoform X1 [K04441; EC 2.7.11.24]
  MAPK13 (112913932): mitogen-activated protein kinase 13 isoform X1 [K04441; EC 2.7.11.24]
  MAPK12 (112935862): mitogen-activated protein kinase 12 [K04441; EC 2.7.11.24]
  MAPK11 (112935863): mitogen-activated protein kinase 11 [K04441; EC 2.7.11.24]
  NFATC1 (112919341): nuclear factor of activated T-cells, cytoplasmic 1 isoform X1 [K04446]
  JAK2 (112922148): tyrosine-protein kinase JAK2 isoform X1 [K04447; EC 2.7.10.2]
  JUN (112926091): LOW QUALITY PROTEIN: transcription factor AP-1 [K04448]
  AKT3 (112923528): RAC-gamma serine/threonine-protein kinase isoform X1 [K04456; EC 2.7.11.1]
  AKT2 (112928376): RAC-beta serine/threonine-protein kinase [K04456; EC 2.7.11.1]
  AKT1 (112930303): RAC-alpha serine/threonine-protein kinase isoform X1 [K04456; EC 2.7.11.1]
  CHUK (112914804): inhibitor of nuclear factor kappa-B kinase subunit alpha isoform X1 [K04467; EC 2.7.11.10]
  IFNG (112922237): interferon gamma [K04687]
  RPS6KB1 (112917940): ribosomal protein S6 kinase beta-1 isoform X1 [K04688; EC 2.7.11.1]
  RPS6KB2 (112924182): ribosomal protein S6 kinase beta-2 isoform X1 [K04688; EC 2.7.11.1]
  STAT3 (112910741): signal transducer and activator of transcription 3 [K04692]
  MYD88 (112921656): myeloid differentiation primary response protein MyD88 [K04729]
  NFKBIA (112935347): NF-kappa-B inhibitor alpha [K04734]
  RELA (112924254): transcription factor p65 isoform X1 [K04735]
  ALK (112932997): ALK tyrosine kinase receptor [K05119; EC 2.7.10.1]
  IFNGR1 (112919471): interferon gamma receptor 1 [K05132]
  IFNGR2 (112909266): interferon gamma receptor 2 isoform X1 [K05133]
  TIRAP (112920266): toll-interleukin 1 receptor (TIR) domain-containing adaptor protein [K05403]
  PTPN6 (112917324): tyrosine-protein phosphatase non-receptor type 6 isoform X1 [K05697; EC 3.1.3.48]
  TICAM1 (112935599): TIR domain-containing adapter molecule 1 [K05842]
  LCK (112931744): tyrosine-protein kinase Lck [K05856; EC 2.7.10.2]
  NFKBIE (112914035): NF-kappa-B inhibitor epsilon [K05872]
  PPP3R2 (112930770): calcineurin subunit B type 2 [K06268]
  PPP3R1 (112934379): calcineurin subunit B type 1 [K06268]
  CD3D (112920226): T-cell surface glycoprotein CD3 delta chain isoform X1 [K06450]
  CD3E (112920227): T-cell surface glycoprotein CD3 epsilon chain [K06451]
  CD3G (112920225): T-cell surface glycoprotein CD3 gamma chain [K06452]
  CD247 (112923417): T-cell surface glycoprotein CD3 zeta chain [K06453]
  CD4 (112917336): T-cell surface glycoprotein CD4 [K06454]
  CD28 (112922794): T-cell-specific surface glycoprotein CD28 [K06470]
  PDCD1 (112911230): programmed cell death protein 1 [K06744]
  CD274 (112922152): programmed cell death 1 ligand 1 [K06745]
  MTOR (112929738): serine/threonine-protein kinase mTOR [K07203; EC 2.7.11.1]
  IKBKB (112916156): inhibitor of nuclear factor kappa-B kinase subunit beta isoform X1 [K07209; EC 2.7.11.10]
  IKBKG (112911512): NF-kappa-B essential modulator isoform X1 [K07210]
  112926139: tyrosine-protein phosphatase non-receptor type 11-like [K07293; EC 3.1.3.48]
  PTPN11 (112935165): tyrosine-protein phosphatase non-receptor type 11 isoform X1 [K07293; EC 3.1.3.48]
  ZAP70 (112915328): tyrosine-protein kinase ZAP-70 [K07360; EC 2.7.10.2]
  LAT (112929337): linker for activation of T-cells family member 1 [K07362]
  KRAS (112917213): GTPase KRas isoform X1 [K07827]
  NRAS (112916766): GTPase NRas [K07828]
  HIF1A (112921294): hypoxia-inducible factor 1 alpha [K08268]
  BATF3 (112921700): ATF-like basic leucine zipper transcriptional factor [K09034]
  BATF2 (112924289): ATF-like basic leucine zipper transcriptional factor [K09034]
  BATF (112927132): ATF-like basic leucine zipper transcriptional factor [K09034]
  TLR2 (112933419): toll-like receptor 2 [K10159]
  TLR4 (112923099): toll-like receptor 4 isoform X1 [K10160]
  TLR9 (112908648): toll-like receptor 9 [K10161]
  JAK1 (112907887): tyrosine-protein kinase JAK1 [K11217; EC 2.7.10.2]
  STAT1 (112922923): signal transducer and activator of transcription 1-alpha/beta isoform X1 [K11220]
  EML4 (112916607): echinoderm microtubule-associated protein-like 4 [K15420]
  NFATC2 (112931886): LOW QUALITY PROTEIN: nuclear factor of activated T-cells, cytoplasmic 2 [K17332]
  NFATC3 (112929448): nuclear factor of activated T-cells, cytoplasmic 3 isoform X1 [K17333]
  PRKCQ (112933595): protein kinase C theta type [K18052; EC 2.7.11.13]
